EMBL GEMs Actinoplanes utahensis NRRL 12052: Citric Acid Cycle
Organism: Actinoplanes utahensis NRRL 12052
9 reactions and 15 genes.
The model file names no subsystems; reactions are grouped by the subsystem or pathway that their identifiers have in BiGG, VMH, KEGG or MetaCyc, so a group may be only a fragment of its pathway.

1. Oxoglutarate dehydrogenase (dihydrolipoamide S-succinyltransferase) (AKGDb), EC 2.3.1.61
   CoA + S Succinyldihydrolipoamide → Succinyl-CoA + Dihydrolipoamide  (cytosol)
   Genes: WP_043525473.1 or WP_043525740.1

2. Succinyl-CoA synthetase (ADP-forming) (SUCOAS), EC 6.2.1.5
   ATP + CoA + Succinate ⇌ ADP + Phosphate + Succinyl-CoA  (cytosol)
   Genes: WP_043522164.1 and WP_043522166.1

3. Fumarate reductase (FRD3), EC 1.3.99.1
   2-Demethylmenaquinol 8 + Fumarate → 2-Demethylmenaquinone 8 + Succinate  (cytosol)

4. Fumarase (FUM), EC 4.2.1.2
   Fumarate + H2O ⇌ L-Malate  (cytosol)
   Genes: WP_043533128.1 or WP_043533129.1

5. Malate dehydrogenase (MDH), EC 1.1.1.37
   L-Malate + NAD+ ⇌ H+ + NADH + Oxaloacetate  (cytosol)
   Genes: WP_043522160.1 or WP_043526147.1

6. Citrate synthase (CS), EC 2.3.3.3
   Acetyl-CoA + H2O + Oxaloacetate → Citrate + CoA + H+  (cytosol)
   Genes: WP_043522458.1 or WP_043522657.1 or WP_043528066.1 or WP_043529185.1

7. Aconitase (ACONT), EC 4.2.1.3
   Citrate ⇌ Isocitrate  (cytosol)
   Genes: WP_043521791.1

8. Isocitrate dehydrogenase (NADP) (ICDHyr), EC 1.1.1.42
   Isocitrate + NADP+ ⇌ 2-Oxoglutarate + CO2 + NADPH  (cytosol)
   Genes: WP_043522158.1

9. 2 oxoglutarate decarboxylase (OXGDC), EC 4.1.1.71
   2-Oxoglutarate + H+ → CO2 + Succinic semialdehyde  (cytosol)
   Genes: WP_043524664.1

Genes: WP_043521791.1, WP_043525473.1, WP_043525740.1, WP_043522458.1, WP_043522657.1, WP_043528066.1, WP_043529185.1, WP_043533128.1, WP_043533129.1, WP_043522158.1, WP_043522160.1, WP_043526147.1, WP_043524664.1, WP_043522164.1, WP_043522166.1